One subsystem of EMBL GEMs Nocardioides alpinus CGMCC 1 10697, a genome-scale metabolic model of Nocardioides alpinus CGMCC 1 10697: 8 reactions and 1 gene.
The model file names no subsystems; reactions are grouped by the subsystem or pathway that their identifiers have in BiGG, VMH, KEGG or MetaCyc, so a group may be only a fragment of its pathway.

1. 3 Hydroxyacyl ACPCoA Transacylase
   (R)-3-Hydroxydodecanoyl-[acyl-carrier protein] + CoA <=> Acyl carrier protein + (R)-3-Hydroxydodecanoyl-CoA  (cytosol)

2. 3 Hydroxyacyl ACPCoA Transacylase
   (R)-3-Hydroxytetradecanoyl-[acyl-carrier protein] + CoA <=> Acyl carrier protein + (R)-3-hydroxytetradecanoyl-coa  (cytosol)

3. 3 Hydroxyacyl ACPCoA Transacylase
   (R)-3-Hydroxyhexanoyl-[acyl-carrier protein] + CoA <=> Acyl carrier protein + (R)-Hydroxyhexanoyl-CoA  (cytosol)

4. 3 Hydroxyacyl ACPCoA Transacylase
   (R)-3-Hydroxyoctanoyl-[acyl-carrier protein] + CoA <=> Acyl carrier protein + (R)-Hydroxyoctanoyl-CoA  (cytosol)

5. 3R  3 Hydroxyacyl CoANADP oxidoreductase, EC 1.1.1.36
   3-Oxooctanoyl-CoA + H+ + NADPH <=> NADP+ + (R)-Hydroxyoctanoyl-CoA  (cytosol)
   Genes: WP_091193170.1

6. 3R  3 Hydroxyacyl CoANADP oxidoreductase, EC 1.1.1.36
   3-Oxohexanoyl-CoA + H+ + NADPH <=> NADP+ + (R)-Hydroxyhexanoyl-CoA  (cytosol)
   Genes: WP_091193170.1

7. 3R  3 Hydroxyacyl CoANADP oxidoreductase, EC 1.1.1.36
   3-Oxotetradecanoyl-CoA + H+ + NADPH <=> NADP+ + (R)-3-hydroxytetradecanoyl-coa  (cytosol)
   Genes: WP_091193170.1

8. R  Hydroxyacyl CoANADP oxidoreductase
   3-Oxododecanoyl-CoA + H+ + NADPH <=> NADP+ + (R)-3-Hydroxydodecanoyl-CoA  (cytosol)
   Genes: WP_091193170.1

Subsystem: PHAs Metabolism